Pathway: Citrate cycle (TCA cycle) - Acinetobacter gyllenbergii
KEGG pathway agyl00020
Organism: Acinetobacter gyllenbergii (Prokaryotes > Bacteria > other Gammaproteobacteria > Acinetobacter)
Projected from a reference pathway through KEGG orthologs, so not all of it need apply to this organism.
Class: Metabolism > Carbohydrate metabolism

[Citrate cycle (TCA cycle, Krebs cycle) (module M00009, complete in this genome)]
1. Acetyl-CoA + Oxaloacetate <=> Citrate. Citrate + CoA <=> Acetyl-CoA + H2O + Oxaloacetate (R00351, EC 2.3.3.1, 2.3.3.5). Catalysed by citrate synthase: gltA (FPL18_11405); 2-methylcitrate synthase: prpC (FPL18_06510).
2. Citrate <=> Isocitrate. Citrate <=> cis-Aconitate + H2O (R01325, EC 4.2.1.3). Catalysed by aconitate hydratase 2 / 2-methylisocitrate dehydratase: FPL18_18195; aconitate hydratase A / 2-methylisocitrate dehydratase: acnA (FPL18_03920). Then: Isocitrate <=> cis-Aconitate + H2O (R01900, EC 4.2.1.3). Catalysed by aconitate hydratase 2 / 2-methylisocitrate dehydratase: FPL18_18195; aconitate hydratase A / 2-methylisocitrate dehydratase: acnA. Alternatively: Citrate <=> Isocitrate (R01324, EC 4.2.1.3). Catalysed by aconitate hydratase 2 / 2-methylisocitrate dehydratase: FPL18_18195; aconitate hydratase A / 2-methylisocitrate dehydratase: acnA.
3. Isocitrate => 2-Oxoglutarate. Isocitrate + NADP+ <=> Oxalosuccinate + NADPH + H+ (R01899, EC 1.1.1.42). Catalysed by isocitrate dehydrogenase: FPL18_12035, FPL18_12045. Then: Oxalosuccinate <=> 2-Oxoglutarate + CO2 (R00268, EC 1.1.1.42). Catalysed by isocitrate dehydrogenase: FPL18_12035, FPL18_12045. Alternatively: Isocitrate + NADP+ <=> 2-Oxoglutarate + CO2 + NADPH + H+ (R00267, EC 1.1.1.42). Catalysed by isocitrate dehydrogenase: FPL18_12035, FPL18_12045.
4. 2-Oxoglutarate + Enzyme N6-(lipoyl)lysine => [Dihydrolipoyllysine-residue succinyltransferase] S-succinyldihydrolipoyllysine. 2-Oxoglutarate + Thiamin diphosphate <=> 3-Carboxy-1-hydroxypropyl-ThPP + CO2 (R00621, EC 1.2.4.2). Catalysed by 2-oxoglutarate dehydrogenase E1 component: FPL18_11435. Then: 3-Carboxy-1-hydroxypropyl-ThPP + Enzyme N6-(lipoyl)lysine <=> [Dihydrolipoyllysine-residue succinyltransferase] S-succinyldihydrolipoyllysine + Thiamin diphosphate (R03316, EC 1.2.4.2). Catalysed by 2-oxoglutarate dehydrogenase E1 component: FPL18_11435. Alternatively: 2-Oxoglutarate + Enzyme N6-(lipoyl)lysine <=> [Dihydrolipoyllysine-residue succinyltransferase] S-succinyldihydrolipoyllysine + CO2 (R01700, EC 1.2.4.2). Catalysed by 2-oxoglutarate dehydrogenase E1 component: FPL18_11435.
5. [Dihydrolipoyllysine-residue succinyltransferase] S-succinyldihydrolipoyllysine <=> Succinyl-CoA + Enzyme N6-(dihydrolipoyl)lysine. Succinyl-CoA + Enzyme N6-(dihydrolipoyl)lysine <=> CoA + [Dihydrolipoyllysine-residue succinyltransferase] S-succinyldihydrolipoyllysine (R02570, EC 2.3.1.61). Catalysed by 2-oxoglutarate dehydrogenase E2 component (dihydrolipoamide succinyltransferase): odhB (FPL18_11440).
6. Enzyme N6-(dihydrolipoyl)lysine <=> Enzyme N6-(lipoyl)lysine. Enzyme N6-(dihydrolipoyl)lysine + NAD+ <=> Enzyme N6-(lipoyl)lysine + NADH + H+ (R07618, EC 1.8.1.4). Catalysed by dihydrolipoyl dehydrogenase: lpdA (FPL18_11445).
7. Succinyl-CoA <=> Succinate. ATP + Succinate + CoA <=> ADP + Orthophosphate + Succinyl-CoA (R00405, EC 6.2.1.5). Catalysed by succinyl-CoA synthetase alpha subunit: sucD (FPL18_11455); succinyl-CoA synthetase beta subunit: sucC (FPL18_11450). Alternatively: Succinyl-CoA + Acetate <=> Acetyl-CoA + Succinate (R10343, EC 2.8.3.18). Catalysed by succinyl-CoA:acetate CoA-transferase: FPL18_08245.
8. Succinate <=> Fumarate. Quinone + Succinate <=> Hydroquinone + Fumarate (R02164, EC 1.3.5.1). Catalysed by succinate dehydrogenase flavoprotein subunit: FPL18_11420; succinate dehydrogenase iron-sulfur subunit: FPL18_11425; succinate dehydrogenase cytochrome b subunit: sdhC (FPL18_11410); succinate dehydrogenase membrane anchor subunit: sdhD (FPL18_11415).
9. Fumarate <=> (S)-Malate. (S)-Malate <=> Fumarate + H2O (R01082, EC 4.2.1.2). Catalysed by fumarate hydratase, class I: FPL18_09595; fumarate hydratase, class II: fumC (FPL18_15560).
10. (S)-Malate => Oxaloacetate. (S)-Malate + NAD+ <=> Oxaloacetate + NADH + H+ (R00342, EC 1.1.1.37). Catalysed by malate dehydrogenase: FPL18_04345. Alternatively: (S)-Malate + Quinone <=> Oxaloacetate + Hydroquinone (R00361, EC 1.1.5.4). Catalysed by malate dehydrogenase (quinone): mqo (FPL18_03205).

[Pyruvate oxidation, pyruvate => acetyl-CoA (module M00307, complete in this genome)]
1. Pyruvate + Thiamin diphosphate => 2-(alpha-Hydroxyethyl)thiamine diphosphate. Pyruvate + Thiamin diphosphate <=> 2-(alpha-Hydroxyethyl)thiamine diphosphate + CO2 (R00014, EC 1.2.4.1). Catalysed by pyruvate dehydrogenase E1 component: aceE (FPL18_07820).
2. 2-(alpha-Hydroxyethyl)thiamine diphosphate + Enzyme N6-(lipoyl)lysine <=> [Dihydrolipoyllysine-residue acetyltransferase] S-acetyldihydrolipoyllysine + Thiamin diphosphate (R03270, EC 1.2.4.1). Catalysed by pyruvate dehydrogenase E1 component: aceE.
3. [Dihydrolipoyllysine-residue acetyltransferase] S-acetyldihydrolipoyllysine <=> Acetyl-CoA + Enzyme N6-(dihydrolipoyl)lysine. Acetyl-CoA + Enzyme N6-(dihydrolipoyl)lysine <=> CoA + [Dihydrolipoyllysine-residue acetyltransferase] S-acetyldihydrolipoyllysine (R02569, EC 2.3.1.12). Catalysed by pyruvate dehydrogenase E2 component (dihydrolipoyllysine-residue acetyltransferase): FPL18_07825.
* Alternative to steps 1-3: Pyruvate => Acetyl-CoA. Pyruvate + CoA + NAD+ <=> Acetyl-CoA + CO2 + NADH + H+ (R00209, EC 1.2.1.104). Catalysed by pyruvate dehydrogenase E1 component: aceE; dihydrolipoyl dehydrogenase: lpdA; pyruvate dehydrogenase E2 component (dihydrolipoyllysine-residue acetyltransferase): FPL18_07825.
4. Enzyme N6-(dihydrolipoyl)lysine <=> Enzyme N6-(lipoyl)lysine. Reaction R07618 (lpdA), as in step 6 of module M00009.

[Further reactions]
* Oxaloacetate => Phosphoenolpyruvate. GTP + Oxaloacetate <=> GDP + Phosphoenolpyruvate + CO2 (R00431, EC 4.1.1.32). Catalysed by phosphoenolpyruvate carboxykinase (GTP): FPL18_11825.
* Oxaloacetate => Phosphoenolpyruvate. ITP + Oxaloacetate <=> IDP + Phosphoenolpyruvate + CO2 (R00726, EC 4.1.1.32). Catalysed by phosphoenolpyruvate carboxykinase (GTP): FPL18_11825.

[Modules complete in this genome]
* Citrate cycle, first carbon oxidation, oxaloacetate => 2-oxoglutarate (M00010)
* Citrate cycle, second carbon oxidation, 2-oxoglutarate => oxaloacetate (M00011)
* Gluconeogenesis, oxaloacetate => fructose-6P (M00003)
* Citrate cycle (TCA cycle, Krebs cycle) (M00009)
* Pyruvate oxidation, pyruvate => acetyl-CoA (M00307)
* Methylcitrate cycle (M00982)
